# Novobiocin biosynthesis - Dehalobacter restrictus
KEGG pathway drs00401
Organism: Dehalobacter restrictus (Prokaryotes > Bacteria > Clostridia > Dehalobacter)
Projected from a reference pathway through KEGG orthologs, so not all of it need apply to this organism.
Class: Metabolism > Biosynthesis of other secondary metabolites

[Reactions]
  L-Tyrosine <=> 3-(4-Hydroxyphenyl)pyruvate. L-Tyrosine + 2-Oxoglutarate <=> 3-(4-Hydroxyphenyl)pyruvate + L-Glutamate (R00734, EC 2.6.1.1, 2.6.1.9). Catalysed by aspartate aminotransferase: DEHRE_02775; histidinol-phosphate aminotransferase: DEHRE_10985; aspartate aminotransferase: DEHRE_13595.
  Prephenate => 3-(4-Hydroxyphenyl)pyruvate. Prephenate + NAD+ <=> 3-(4-Hydroxyphenyl)pyruvate + CO2 + NADH + H+ (R01728, EC 1.3.1.12). Catalysed by prephenate dehydrogenase: DEHRE_04955.
